# Carbohydrate metabolism > nucleotide sugar biosynthesis > GDP-L-fucose biosynthesis > de novo biosynthesis

Organism: Chenopodium quinoa
Source: MapMan bin assignment (MapMan store resource 546)

Carbohydrate metabolism > nucleotide sugar biosynthesis > GDP-L-fucose biosynthesis > de novo biosynthesis > GDP-D-mannose 4,6-dehydratase (MUR1) (2):
aur62023322-ra, aur62038010-ra

Carbohydrate metabolism > nucleotide sugar biosynthesis > GDP-L-fucose biosynthesis > de novo biosynthesis > GDP-L-fucose synthase (2):
- aur62025384-ra
- aur62028366-ra

Identifier: 3.13.2.1
Parent bin: Carbohydrate metabolism > nucleotide sugar biosynthesis > GDP-L-fucose biosynthesis
Child terms with annotated genes: Carbohydrate metabolism > nucleotide sugar biosynthesis > GDP-L-fucose biosynthesis > de novo biosynthesis > GDP-D-mannose 4,6-dehydratase (MUR1) (2); Carbohydrate metabolism > nucleotide sugar biosynthesis > GDP-L-fucose biosynthesis > de novo biosynthesis > GDP-L-fucose synthase (2)
